Pathway: Th1 and Th2 cell differentiation - Hyaena hyaena (striped hyena)
KEGG pathway hhv04658
Organism: Hyaena hyaena (striped hyena) (Eukaryotes > Animals > Mammals > Carnivora)
Projected from a reference pathway through KEGG orthologs, so not all of it need apply to this organism.
Class: Organismal Systems > Immune system

Immunity to different classes of microorganisms is orchestrated by separate lineages of effector T helper (TH)-cells, which differentiate from naive CD4+ precursor cells in response to cues provided by antigen presenting cells (APC) and include T helper type 1 (Th1) and Th2. Th1 cells are characterized by the transcription factor T-bet and signal transducer and activator of transcription (STAT) 4, and the production of IFN-gamma. These cells stimulate strong cell-mediated immune responses, particularly against intracellular pathogens. On the other hand, transcription factors like GATA-3 and STAT6 drive the generation of Th2 cells that produce IL-4, IL-5 and IL-13 and are necessary for inducing the humoral response to combat parasitic helminths (type 2 immunity) and isotype switching to IgG1 and IgE. The balance between Th1/Th2 subsets determines the susceptibility to disease states, where the improper development of Th2 cells can lead to allergy, while an overactive Th1 response can lead to autoimmunity.

[Interactions and regulation (reference wiring, genes placed by orthology)]
DLL1/DLL4/DLL3 activates NOTCH3.
NOTCH3 activates the complex of MAML2/MAML3/MAML1 + RBPJ/RBPJL and the complex of NFKB1 + RELA.
The complex of NFKB1 + RELA induces expression of IFNG.
The complex of MAML2/MAML3/MAML1 + RBPJ/RBPJL induces expression of TBX21.
IFNG activates IFNGR1/IFNGR2.
IFNGR1/IFNGR2 activates STAT1.
IFNGR1/IFNGR2 binds JAK1/JAK2.
STAT1 induces expression of TBX21, IFNG and IL12RB1/IL12RB2.
IL12A/IL12B activates IL12RB1/IL12RB2.
IL12RB1/IL12RB2 activates STAT4.
IL12RB1/IL12RB2 binds JAK2 and TYK2.
STAT4 induces expression of TBX21, IFNG and IL12RB1/IL12RB2.
CD4 binds LCK.
LCK activates 120232052 [ZAP70].
120232052 [ZAP70] activates LAT.
LAT activates PLCG1.
PLCG1 activates D-myo-Inositol 1,4,5-trisphosphate and Diacylglycerol.
Diacylglycerol activates PRKCQ.
PRKCQ indirectly activates CHUK/IKBKB/IKBKG.
CHUK/IKBKB/IKBKG phosphorylates NFKBIB/NFKBIA/NFKBIE.
Calcium cation activates PPP3CA group (PPP3CA, PPP3CB, PPP3CC, PPP3R2, PPP3R1).
PPP3CA group activates NFATC2/NFATC1/NFATC3 by dephosphorylation.
NFATC2/NFATC1/NFATC3 induces expression of TBX21, IFNG, IL12RB1/IL12RB2, GATA3, IL2RA, IL4R, IL4, IL2, IL5 and IL13.
120238142 [MHC2] group (120238142 [MHC2], 120238167 [MHC2], 120238168 [MHC2], 120238173 [MHC2], 120238174 [MHC2], 120238191 [MHC2], 120238197 [MHC2], 120238202 [MHC2], 120238203 [MHC2], 120238214 [MHC2], 120238217 [MHC2]) activates CD247.
CD247 binds 120232052 [ZAP70].
MAPK1/MAPK3 activates FOS by phosphorylation.
FOS induces expression of TBX21, IFNG, IL12RB1/IL12RB2, GATA3, IL2RA, IL4R, IL4, IL2, IL5 and IL13.
NFKB1/RELA dissociates from NFKBIB/NFKBIA/NFKBIE.
NFKB1/RELA induces expression of TBX21, IFNG, IL12RB1/IL12RB2, GATA3, IL2RA, IL4R, IL4, IL2, IL5 and IL13.
IL2 activates IL2RA/IL2RB/IL2RG.
IL2RA/IL2RB/IL2RG activates STAT5B/120248432 [STAT5A].
IL2RA/IL2RB/IL2RG binds JAK1/JAK3.
STAT5B/120248432 [STAT5A] induces expression of GATA3, IL2RA, IL4R, IL4 and IL2.
MAPK14 group (MAPK14, MAPK13, MAPK12, MAPK11) activates JUN by phosphorylation.
JUN induces expression of TBX21, IFNG, IL12RB1/IL12RB2, GATA3, IL2RA, IL4R, IL4, IL2, IL5 and IL13.
MAPK8/MAPK10/MAPK9 activates JUN by phosphorylation.
IL4 activates IL4R.
IL4R activates STAT6.
IL4R binds JAK1/JAK3.
STAT6 induces expression of GATA3, IL2RA, IL4R, IL4 and IL2.
GATA3 induces expression of GATA3, IL2RA, IL4R, IL4, IL2, IL5, IL13 and MAF.
GATA3 inhibits TBX21.
GATA3 represses expression of IL12RB1/IL12RB2.
TBX21 induces expression of IFNG and IL12RB1/IL12RB2.
TBX21 represses expression of GATA3 and IL4.
TBX21 binds RUNX3.
JAG1/JAG2 activates NOTCH1/NOTCH2.
NOTCH1/NOTCH2 activates the complex of MAML2/MAML3/MAML1 + RBPJ/RBPJL.
The complex of MAML2/MAML3/MAML1 + RBPJ/RBPJL induces expression of GATA3 and IL4.
MAF induces expression of IL2RA, IL4R and IL4.

[Genes]
PLCG1 (120228585): 1-phosphatidylinositol 4,5-bisphosphate phosphodiesterase gamma-1 isoform X1 [K01116; EC 3.1.4.11]
NFKB1 (120222817): nuclear factor NF-kappa-B p105 subunit isoform X1 [K02580]
NFKBIB (120244615): NF-kappa-B inhibitor beta [K02581]
NOTCH1 (120221947): neurogenic locus notch homolog protein 1 isoform X1 [K02599]
PPP3CA (120225617): serine/threonine-protein phosphatase 2B catalytic subunit alpha isoform [K04348; EC 3.1.3.16]
PPP3CB (120233735): serine/threonine-protein phosphatase 2B catalytic subunit beta isoform isoform X1 [K04348; EC 3.1.3.16]
PPP3CC (120239494): serine/threonine-protein phosphatase 2B catalytic subunit gamma isoform isoform X1 [K04348; EC 3.1.3.16]
MAPK1 (120238830): mitogen-activated protein kinase 1 isoform X1 [K04371; EC 2.7.11.24]
MAPK3 (120242212): mitogen-activated protein kinase 3 isoform X1 [K04371; EC 2.7.11.24]
FOS (120231952): proto-oncogene c-Fos [K04379]
MAPK8 (120232781): mitogen-activated protein kinase 8 isoform X1 [K04440; EC 2.7.11.24]
MAPK10 (120244180): mitogen-activated protein kinase 10 isoform X1 [K04440; EC 2.7.11.24]
MAPK9 (120245677): mitogen-activated protein kinase 9 isoform X1 [K04440; EC 2.7.11.24]
MAPK14 (120233796): mitogen-activated protein kinase 14 isoform X1 [K04441; EC 2.7.11.24]
MAPK13 (120233829): mitogen-activated protein kinase 13 [K04441; EC 2.7.11.24]
MAPK12 (120234701): mitogen-activated protein kinase 12 [K04441; EC 2.7.11.24]
MAPK11 (120235253): mitogen-activated protein kinase 11 [K04441; EC 2.7.11.24]
NFATC1 (120240942): nuclear factor of activated T-cells, cytoplasmic 1 isoform X1 [K04446]
JAK2 (120230974): tyrosine-protein kinase JAK2 isoform X1 [K04447; EC 2.7.10.2]
JUN (120236252): transcription factor AP-1 [K04448]
CHUK (120243217): inhibitor of nuclear factor kappa-B kinase subunit alpha isoform X1 [K04467; EC 2.7.11.10]
IFNG (120240808): interferon gamma [K04687]
NFKBIA (120248609): NF-kappa-B inhibitor alpha [K04734]
RELA (120240185): transcription factor p65 [K04735]
IL12RB1 (120239142): interleukin-12 receptor subunit beta-1 isoform X1 [K05063]
IL12RB2 (120232628): interleukin-12 receptor subunit beta-2 isoform X1 [K05064]
IL2RA (120237209): interleukin-2 receptor subunit alpha [K05068]
IL2RB (120241202): interleukin-2 receptor subunit beta isoform X1 [K05069]
IL2RG (120246070): cytokine receptor common subunit gamma isoform X1 [K05070]
IL4R (120249049): interleukin-4 receptor subunit alpha isoform X1 [K05071]
IFNGR1 (120239366): interferon gamma receptor 1 [K05132]
IFNGR2 (120229426): interferon gamma receptor 2 [K05133]
IL12A (120238298): interleukin-12 subunit alpha [K05406]
IL12B (120240593): interleukin-12 subunit beta [K05425]
IL5 (120245481): interleukin-5 [K05428]
IL2 (120238026): interleukin-2 [K05429]
IL4 (120223325): interleukin-4 [K05430]
IL13 (120223315): LOW QUALITY PROTEIN: interleukin-13 [K05435]
LCK (120232408): tyrosine-protein kinase Lck [K05856; EC 2.7.10.2]
NFKBIE (120231261): NF-kappa-B inhibitor epsilon [K05872]
DLL1 (120226023): delta-like protein 1 [K06051]
DLL4 (120232190): delta-like protein 4 [K06051]
DLL3 (120243283): delta-like protein 3 [K06051]
JAG1 (120226436): protein jagged-1 isoform X1 [K06052]
RBPJ (120234700): recombining binding protein suppressor of hairless isoform X1 [K06053]
RBPJL (120242629): recombining binding protein suppressor of hairless-like protein [K06053]
MAML2 (120222478): mastermind [K06061]
MAML3 (120243118): mastermind [K06061]
MAML1 (120245682): mastermind [K06061]
PPP3R2 (120220964): calcineurin subunit B type 2 [K06268]
PPP3R1 (120236651): calcineurin subunit B type 1 [K06268]
CD3D (120229959): T-cell surface glycoprotein CD3 delta chain [K06450]
CD3E (120229941): T-cell surface glycoprotein CD3 epsilon chain [K06451]
CD3G (120229957): T-cell surface glycoprotein CD3 gamma chain [K06452]
CD247 (120238260): T-cell surface glycoprotein CD3 zeta chain isoform X1 [K06453]
CD4 (120220463): T-cell surface glycoprotein CD4 [K06454]
120238142: HLA class II histocompatibility antigen, DO beta chain isoform X1 [K06752]
120238167: DLA class II histocompatibility antigen, DR-1 beta chain-like [K06752]
120238168: DLA class II histocompatibility antigen, DR-1 beta chain-like [K06752]
120238173: HLA class II histocompatibility antigen, DP beta 1 chain [K06752]
120238174: LOW QUALITY PROTEIN: HLA class II histocompatibility antigen, DR alpha chain-like [K06752]
120238191: LOW QUALITY PROTEIN: HLA class II histocompatibility antigen, DQ alpha 2 chain-like [K06752]
120238197: HLA class II histocompatibility antigen, DO alpha chain [K06752]
120238202: HLA class II histocompatibility antigen, DM beta chain [K06752]
120238203: HLA class II histocompatibility antigen, DM alpha chain [K06752]
120238214: HLA class II histocompatibility antigen, DR alpha chain [K06752]
120238217: SLA class II histocompatibility antigen, DQ haplotype C beta chain [K06752]
IKBKB (120233999): inhibitor of nuclear factor kappa-B kinase subunit beta [K07209; EC 2.7.11.10]
IKBKG (120226622): NF-kappa-B essential modulator [K07210]
120232052: tyrosine-protein kinase ZAP-70 [K07360; EC 2.7.10.2]
LAT (120242177): linker for activation of T-cells family member 1 isoform X1 [K07362]
MAF (120228656): transcription factor Maf [K09035]
RUNX3 (120230608): runt-related transcription factor 3 [K09279]
TBX21 (120229083): T-box protein 21 [K10166]
JAK1 (120232606): tyrosine-protein kinase JAK1 [K11217; EC 2.7.10.2]
JAK3 (120239234): tyrosine-protein kinase JAK3 [K11218; EC 2.7.10.2]
TYK2 (120244482): non-receptor tyrosine-protein kinase TYK2 isoform X1 [K11219; EC 2.7.10.2]
STAT1 (120233455): signal transducer and activator of transcription 1-alpha/beta [K11220]
STAT4 (120233461): signal transducer and activator of transcription 4 isoform X1 [K11222]
120248432: signal transducer and activator of transcription 5A isoform X1 [K11223]
STAT5B (120248396): signal transducer and activator of transcription 5B [K11224]
STAT6 (120224867): signal transducer and activator of transcription 6 isoform X1 [K11225]
NFATC2 (120230427): nuclear factor of activated T-cells, cytoplasmic 2 isoform X1 [K17332]
NFATC3 (120223543): nuclear factor of activated T-cells, cytoplasmic 3 isoform X1 [K17333]
GATA3 (120243351): GATA-binding protein 3 [K17895]
PRKCQ (120237192): protein kinase C theta type [K18052; EC 2.7.11.13]
NOTCH2 (120247643): neurogenic locus notch homolog protein 2 [K20994]
NOTCH3 (120239157): neurogenic locus notch homolog protein 3 [K20995]
JAG2 (120227036): protein jagged-2 isoform X1 [K21635]
